Fatty acid biosynthesis in Rubripirellula obstinata

Class: Lipid metabolism. Proteins placed by automatic annotation (unreviewed entries).

Member: beta-ketoacyl-[acyl-carrier-protein] synthase III (EC 2.3.1.180). Genes: fabH_4 (LF1_26600, A0A5B1CIM9)
  malonyl-[ACP] + acetyl-CoA + H(+) = 3-oxobutanoyl-[ACP] + CO2 + CoA [RHEA:12080]
Member: 3-oxoacyl-[acyl-carrier-protein] reductase (EC 1.1.1.100). Genes: fabG_4 (LF1_22810, A0A5B1CK84)
  a (3R)-hydroxyacyl-[ACP] + NADP(+) = a 3-oxoacyl-[ACP] + NADPH + H(+) [RHEA:17397]
Member: beta-ketoacyl-[acyl-carrier-protein] synthase I (EC 2.3.1.41); beta-ketoacyl-[acyl-carrier-protein] synthase II (EC 2.3.1.179). Genes: fabF_3 (LF1_22790, A0A5B1CHP8), fabF_5 (LF1_31760, A0A5B1CJ97)
  a fatty acyl-[ACP] + malonyl-[ACP] + H(+) = a 3-oxoacyl-[ACP] + holo-[ACP] + CO2 [RHEA:22836]
  (9Z)-hexadecenoyl-[ACP] + malonyl-[ACP] + H(+) = 3-oxo-(11Z)-octadecenoyl-[ACP] + holo-[ACP] + CO2 [RHEA:55040]
Other members. Genes: accB (LF1_03040, A0A5B1CEP5), acpP_3 (LF1_22800, A0A5B1CK20), acpP_4 (LF1_31740, A0A5B1CMZ0)
